hypusine biosynthesis

Organism: Citrullus lanatus subsp. vulgaris cv. Charleston Gray
Source: WatermelonCyc enzyme list, placed on PMN pathways by enzyme name (computationally predicted pathway/genome database)

Identifier: PWY-5905
Pathway class: Modification of Amino Acid Within Proteins
Evidence in the reference record: computational

Summary (from the reference record of this pathway):
The eucaryotic translation initiation factor 5A (elF-5A) present in all eucaryotic cells undergo post translational modification to become activate, which then participates in the initiation of protein synthesis. The elF-5A modification involves the addition of a butylamine residue derived from spermidine to a highly conserved lysine in the elF-5A [PMID 11278418]. This results in the formation of an unusual amino acid called hypusine and yields the activated elF-5A. The biosynthesis of hypusine occurs exclusively in this protein by two enzymatic steps, the first being deoxyhypusine synthase and the second being deoxyhypusine hydroxylase [PMID 10542236]. The biosynthesis of hypusine involves two enzymatic steps, the first of these enzymes have been isolated and characterized from several plants and homologue's for the second have been identified in Arabidopsis and Oryza genome sequence, though their isolation has not been done yet. In tomato, the finding that there is an increase in the abundance of DHS mRNA as well as elf5A mRNA senescing flowers and fruits as well as environmentally stressed leaves indicates that this enzyme plays a role in programmed cell death [PMID 11278418]. The antisense suppression of deoxyhypusine synthase in tomato dealys fruit softening and alters growth and development [PMID 15951486]. The biosynthesis of hypusine is found in eukaryotes and the DHS and DOHH enzymes are highly conserved indicating that the fundamental cellular function of elF5A is maintained in mammalian cell proliferation. The strict substrate specificity for hypusine modification provides a window for drug targeting of the enzymes involved in biosynthesis particularly in aberrant cell proliferation [PMID 17476569].

Reactions in order:
1. spermidine + NAD+ => (E)-(4-aminobutylidene)(3-aminopropyl)amine + NADH + H+ (RXN-13414)
   enzyme: deoxyhypusine synthase, encoded by CLCG01G007700
2. (E)-(4-aminobutylidene)(3-aminopropyl)amine + a [deoxyhypusine synthase]-L-lysine => a [deoxyhypusine synthase]-N-(4-aminobutylidene)-lysine + propane-1,3-diamine (RXN-13415)
   enzyme: deoxyhypusine synthase, encoded by CLCG01G007700
3. a [deoxyhypusine synthase]-N-(4-aminobutylidene)-lysine + an [eIF5A-precursor]-lysine => an [eIF5A-precursor]-N-(4-aminobutylidene)-lysine + a [deoxyhypusine synthase]-L-lysine + H+ (RXN-13416)
   enzyme: deoxyhypusine synthase, encoded by CLCG01G007700
4. an [eIF5A-precursor]-N-(4-aminobutylidene)-lysine + NADH + H+ => an [eIF5A-precursor]-deoxyhypusine + NAD+ (RXN-13417)
   enzyme: deoxyhypusine synthase, encoded by CLCG01G007700
5. an [eIF5A-precursor]-deoxyhypusine + dioxygen + a reduced two electron carrier => an [eIF5A]-hypusine + H2O + an oxidized electron carrier (EC 1.14.99.29; DEOXYHYPUSINE-MONOOXYGENASE-RXN)
   enzyme: deoxyhypusine hydroxylase, encoded by CLCG09G008080

Genes (2): CLCG01G007700, CLCG09G008080
